Mureine biosynthesis in Escherichia coli K-12 sub MG1655

Genome GCF_000005845.2 (Gammaproteobacteria); 11 of 11 orthologous groups present.

- MurA, UDP-N-acetylglucosamine enolpyruvyl transferase (COG0766; EC 2.5.1.7): b3189 (NP_417656.1, 419 aa)
- MurB, UDP-N-acetylmuramate dehydrogenase (COG0812; 1.3.1.98): b3972 (NP_418403.1, 342 aa)
- MurC, UDP-N-acetylmuramate-alanine ligase (COG0773; EC 6.3.2.8): b0091 (NP_414633.1, 491 aa), b4233 (NP_418654.1, 457 aa)
- MurD, UDP-N-acetylmuramoylalanine-D-glutamate ligase (COG0771; EC 6.3.2.9): b0088 (NP_414630.1, 438 aa)
- MurE, UDP-N-acetylmuramyl tripeptide synthase (COG0769; EC 6.3.2.13): b0085 (NP_414627.1, 495 aa)
- MurF, UDP-N-acetylmuramyl pentapeptide synthase (COG0770; EC 6.3.2.10): b0086 (NP_414628.1, 452 aa)
- Rfe, UDP-N-acetylmuramyl pentapeptide phosphotransferase/UDP-N-acetylglucosamine-1-phosphate transferase (COG0472; EC 2.7.8.13): b0087 (NP_414629.1, 360 aa), b3784 (NP_418231.1, 367 aa)
- MurG, UDP-N-acetylglucosamine:LPS N-acetylglucosamine transferase (COG0707; EC 2.4.1.227): b0090 (NP_414632.1, 355 aa)
- MurI, Glutamate racemase (COG0796; EC 5.1.1.3): b3967 (NP_418402.2, 285 aa)
- DdlA, D-alanine-D-alanine ligase (COG1181; EC 6.3.2.4): b0092 (NP_414634.1, 306 aa), b0381 (NP_414915.1, 364 aa)
- Alr, Alanine racemase (COG0787; EC 5.1.1.1): b1190 (NP_415708.1, 356 aa), b4053 (NP_418477.1, 359 aa)
